Alanine and Aspartate Metabolism in Halomonas chromatireducens AGD 8 3
Subsystem of EMBL GEMs Halomonas chromatireducens AGD 8 3, a genome-scale metabolic model of Halomonas chromatireducens AGD 8 3. It holds 8 reactions and 11 genes.
The model file names no subsystems; reactions are grouped by the subsystem or pathway that their identifiers have in BiGG, VMH, KEGG or MetaCyc, so a group may be only a fragment of its pathway.

1. Alanine racemase, EC 5.1.1.1
   L-Alanine ⇌ D-Alanine  (cytosol)
   Genes: WP_066445118.1

2. L-alanine transaminase, EC 2.6.1.2
   2-Oxoglutarate + L-Alanine ⇌ L-Glutamate + Pyruvate  (cytosol)
   Genes: WP_066444806.1 or WP_066450161.1 or WP_066451839.1

3. Aspartate transaminase, EC 2.6.1.1
   2-Oxoglutarate + L-Aspartate ⇌ L-Glutamate + Oxaloacetate  (cytosol)
   Genes: WP_066444570.1 or WP_066446581.1 or WP_066450161.1 or WP_066451839.1

4. Aspartate semialdehyde dehydrogenase  irreversible, EC 1.2.1.11
   4-Phospho-L-aspartate + H+ + NADPH → L-Aspartate 4-semialdehyde + NADP+ + Phosphate  (cytosol)
   Genes: WP_066446492.1

5. L-asparaginase, EC 3.5.1.38
   L-Asparagine + H2O → L-Aspartate + Ammonium  (periplasm)
   Genes: WP_066445921.1

6. L-asparaginase, EC 3.5.1.38
   L-Asparagine + H2O → L-Aspartate + Ammonium  (cytosol)
   Genes: WP_066445921.1

7. Asparagine synthase (glutamine-hydrolysing), EC 6.3.5.4
   L-Aspartate + ATP + L-Glutamine + H2O → AMP + L-Asparagine + L-Glutamate + H+ + Diphosphate  (cytosol)
   Genes: WP_083517455.1

8. L-aspartate oxidase, EC 1.4.3.2
   L-Aspartate + H2O + O2 → Hydrogen peroxide + Ammonium + Oxaloacetate  (cytosol)
   Genes: WP_066445652.1 or WP_066452103.1

Genes: WP_066445118.1, WP_066444806.1, WP_066450161.1, WP_066451839.1, WP_066446492.1, WP_066445921.1, WP_083517455.1, WP_066445652.1, WP_066452103.1, WP_066444570.1, WP_066446581.1